Organism: Nicotiana sylvestris. Proteins placed by automatic annotation (unreviewed entries).

Sub-pathway: 4-methyl-5-(2-phosphoethyl)-thiazole from 5-(2-hydroxyethyl)-4-methylthiazole
Step 1 of 1: hydroxyethylthiazole kinase (EC 2.7.1.50). Genes: LOC104211121 (A0A1U7UQN7)
  5-(2-hydroxyethyl)-4-methylthiazole + ATP = 4-methyl-5-(2-phosphooxyethyl)-thiazole + ADP + H(+) [RHEA:24212]

Sub-pathway: thiamine phosphate from 4-amino-2-methyl-5-diphosphomethylpyrimidine and 4-methyl-5-(2-phosphoethyl)-thiazole
Step 1 of 1: thiamine phosphate synthase (EC 2.5.1.3); hydroxymethylpyrimidine kinase (EC 2.7.1.49). Genes: LOC104218186 (A0A1U7VFS8)
  2-[(2R,5Z)-2-carboxy-4-methylthiazol-5(2H)-ylidene]ethyl phosphate + 4-amino-2-methyl-5-(diphosphooxymethyl)pyrimidine + 2 H(+) = thiamine phosphate + CO2 + diphosphate [RHEA:47844]
  4-methyl-5-(2-phosphooxyethyl)-thiazole + 4-amino-2-methyl-5-(diphosphooxymethyl)pyrimidine + H(+) = thiamine phosphate + diphosphate [RHEA:22328]
  2-(2-carboxy-4-methylthiazol-5-yl)ethyl phosphate + 4-amino-2-methyl-5-(diphosphooxymethyl)pyrimidine + 2 H(+) = thiamine phosphate + CO2 + diphosphate [RHEA:47848]
  4-amino-5-hydroxymethyl-2-methylpyrimidine + ATP = 4-amino-2-methyl-5-(phosphooxymethyl)pyrimidine + ADP + H(+) [RHEA:23096]
Step 1 of 1: thiamine phosphate synthase (EC 2.5.1.3); hydroxymethylpyrimidine kinase (EC 2.7.1.49). Genes: LOC104218186 (A0A1U7VPN3)
  2-[(2R,5Z)-2-carboxy-4-methylthiazol-5(2H)-ylidene]ethyl phosphate + 4-amino-2-methyl-5-(diphosphooxymethyl)pyrimidine + 2 H(+) = thiamine phosphate + CO2 + diphosphate [RHEA:47844]
  2-(2-carboxy-4-methylthiazol-5-yl)ethyl phosphate + 4-amino-2-methyl-5-(diphosphooxymethyl)pyrimidine + 2 H(+) = thiamine phosphate + CO2 + diphosphate [RHEA:47848]
  4-methyl-5-(2-phosphooxyethyl)-thiazole + 4-amino-2-methyl-5-(diphosphooxymethyl)pyrimidine + H(+) = thiamine phosphate + diphosphate [RHEA:22328]
  4-amino-5-hydroxymethyl-2-methylpyrimidine + ATP = 4-amino-2-methyl-5-(phosphooxymethyl)pyrimidine + ADP + H(+) [RHEA:23096]

Pathway: thiamine diphosphate biosynthesis (cofactor biosynthesis) in Nicotiana sylvestris.
